EMBL GEMs Fructobacillus ficulneus JCM 12225: Anaplerotic Reactions
Organism: Fructobacillus ficulneus JCM 12225
3 reactions and 4 genes.
The model file names no subsystems; reactions are grouped by the subsystem or pathway that their identifiers have in BiGG, VMH, KEGG or MetaCyc, so a group may be only a fragment of its pathway.

reaction | equation | compartment | EC | gene rule | PMID
ME1: Malic enzyme (NAD) | L-Malate + NAD+ → CO2 + NADH + Pyruvate | cytosol | 1.1.1.39 | WP_061992887.1 or WP_061993495.1 | -
PPA: Inorganic diphosphatase | H2O + Diphosphate → H+ + 2 Phosphate | cytosol | 3.6.1.1 | WP_061992676.1 or WP_061993535.1 | -
PPA2: Inorganic triphosphatase | H2O + Inorganic triphosphate → H+ + Phosphate + Diphosphate | cytosol | 3.6.1.25 | WP_061992676.1 | -

Genes: WP_061992887.1, WP_061993495.1, WP_061992676.1, WP_061993535.1